Sec pathway in Ignavibacteriales bacterium

Genome GCA_015709675.1 (Other_Bacteria); 7 of 9 orthologous groups present.

- SecA, Preprotein translocase subunit SecA (COG0653): HRU80_00630 (QOJ27445.1, 219 aa), HRU80_06940 (QOJ28626.1, 1016 aa)
- SecE, Preprotein translocase subunit SecE (COG0690): HRU80_14000 (QOJ29923.1, 60 aa)
- SecG, Protein translocase subunit SecG (COG1314): HRU80_14465 (QOJ30004.1, 108 aa)
- SecY, Preprotein translocase subunit SecY (COG0201): HRU80_13830 (QOJ29890.1, 445 aa)
- Srp, Signal recognition particle GTPase Srp/Ffh (COG0541): HRU80_06515 (QOJ28547.1, 442 aa)
- FtsY, Signal recognition particle GTPase FtsY (COG0552): HRU80_10390 (QOJ29271.1, 312 aa)
- YidC, Membrane protein insertase Oxa1/YidC/SpoIIIJ (COG0706): HRU80_01700 (QOJ27647.1, 624 aa)
Not found in this genome: SecB (COG1952), Oxa1 (COG1422)
